Organism: Ceratophyllum demersum
Source: MapMan bin assignment (PLAZA 5.0)

Subgroup 1 (5):
CDE01G0288 CDE07G0531 CDE06G2146 CDE02G3411 CDE10G0499

Subgroup 2 (2):
CDE01G0594, CDE02G2369

Subgroup 3 (4):
CDE06G1458, CDE12G0534, CDE04G2571, CDE07G1501

Subgroup 4 (1):
CDE11G0402

Subgroup 5 (21):
CDE06G0150, CDE07G1291, CDE05G2926, CDE04G1917, CDE07G0057, CDE11G0050, CDE04G0320, CDE05G2913, CDE02G4340, CDE02G1909, CDE10G1083, CDE10G1184, CDE05G1869, CDE10G0663, CDE10G0867, CDE07G0429, CDE01G0815, CDE03G0320, CDE05G0841, CDE04G1296, CDE05G1968

Subgroup 6 (1):
CDE10G0931

Subgroup 7 (1):
CDE06G1244

Subgroup 8 (5):
CDE02G2762, CDE05G0852, CDE05G1189, CDE05G1336, CDE11G0779

Subgroup 9 (2):
CDE05G3027, CDE11G1039

Subgroup 10 (4):
CDE06G0337, CDE07G0023, CDE11G1212, CDE01G0628

MapMan bin: Cell cycle organisation > cell cycle control > cyclin-dependent regulation > cyclin activities
Identifier: 13.1.1.1
Parent bin: Cell cycle organisation > cell cycle control > cyclin-dependent regulation
Child terms with annotated genes: Cell cycle organisation > cell cycle control > cyclin-dependent regulation > cyclin activities > cyclin (CYCA) (5); Cell cycle organisation > cell cycle control > cyclin-dependent regulation > cyclin activities > cyclin (CYL1) (2); Cell cycle organisation > cell cycle control > cyclin-dependent regulation > cyclin activities > cyclin (CYCB) (4); Cell cycle organisation > cell cycle control > cyclin-dependent regulation > cyclin activities > cyclin (CYCC) (1); Cell cycle organisation > cell cycle control > cyclin-dependent regulation > cyclin activities > cyclin (CYCD) (21); Cell cycle organisation > cell cycle control > cyclin-dependent regulation > cyclin activities > cyclin (CYCH) (1); Cell cycle organisation > cell cycle control > cyclin-dependent regulation > cyclin activities > cyclin (CYCJ) (1); Cell cycle organisation > cell cycle control > cyclin-dependent regulation > cyclin activities > cyclin (CYCP) (5); Cell cycle organisation > cell cycle control > cyclin-dependent regulation > cyclin activities > cyclin (CYCL) (2); Cell cycle organisation > cell cycle control > cyclin-dependent regulation > cyclin activities > cyclin (CYCT) (4)
